Methane metabolism - Haliscomenobacter hydrossis
KEGG pathway hhy00680
Organism: Haliscomenobacter hydrossis (Prokaryotes > Bacteria > Bacteroidota > Haliscomenobacter)
Genes are placed on KEGG's reference pathway by orthology. The organism may not use every step.
Class: Metabolism > Energy metabolism

Serine biosynthesis, glycerate-3P => serine (module M00020, partly present):
Step 1: 3-Phospho-D-glycerate => 3-Phosphonooxypyruvate. 3-Phospho-D-glycerate + NAD+ <=> 3-Phosphonooxypyruvate + NADH + H+ (R01513, EC 1.1.1.95). Catalysed by D-3-phosphoglycerate dehydrogenase / 2-oxoglutarate reductase: Halhy_2205, Halhy_5552, Halhy_3615.
Step 2: 3-Phosphonooxypyruvate => O-Phospho-L-serine. O-Phospho-L-serine + 2-Oxoglutarate <=> 3-Phosphonooxypyruvate + L-Glutamate (R04173, EC 2.6.1.52). Catalysed by phosphoserine aminotransferase: Halhy_6497, Halhy_3493.
Step 3: O-Phospho-L-serine => L-Serine. Reaction R00582. No gene is listed for this step.

Formaldehyde assimilation, xylulose monophosphate pathway (module M00344, partly present):
Step 1: Formaldehyde => Glycerone. Reaction R01440. No gene is listed for this step.
Step 2: Glycerone => Glycerone phosphate. Reaction R01011. No gene is listed for this step.
Step 3: Glycerone phosphate <=> D-Fructose 1,6-bisphosphate. D-Fructose 1,6-bisphosphate <=> Glycerone phosphate + D-Glyceraldehyde 3-phosphate (R01068, EC 4.1.2.13). Catalysed by fructose-bisphosphate aldolase, class II: Halhy_5881, Halhy_5185.
Step 4: D-Fructose 1,6-bisphosphate => D-Fructose 6-phosphate. D-Fructose 1,6-bisphosphate + H2O <=> D-Fructose 6-phosphate + Orthophosphate (R00762, EC 3.1.3.11). Catalysed by fructose-1,6-bisphosphatase I: Halhy_1221.

Further reactions:
- Glycine => L-Serine. 5,10-Methylenetetrahydrofolate + Glycine + H2O <=> Tetrahydrofolate + L-Serine (R00945, EC 2.1.2.1). Catalysed by glycine hydroxymethyltransferase: Halhy_2715.
- Hydroxypyruvate => D-Glycerate. D-Glycerate + NAD+ <=> Hydroxypyruvate + NADH + H+ (R01388, EC 1.1.1.29). Catalysed by glycerate dehydrogenase: Halhy_6218.
- 2-Phospho-D-glycerate <=> Phosphoenolpyruvate. 2-Phospho-D-glycerate <=> Phosphoenolpyruvate + H2O (R00658, EC 4.2.1.11). Catalysed by enolase 1/2/3: Halhy_4777.
- Oxaloacetate => (S)-Malate. (S)-Malate + NAD+ <=> Oxaloacetate + NADH + H+ (R00342, EC 1.1.1.37). Catalysed by malate dehydrogenase: Halhy_0859.
- Coenzyme M 7-mercaptoheptanoylthreonine-phosphate heterodisulfide => Coenzyme B + Coenzyme M. Coenzyme M 7-mercaptoheptanoylthreonine-phosphate heterodisulfide + Dihydromethanophenazine <=> Coenzyme B + Coenzyme M + Methanophenazine (R04540, EC 1.8.98.1). Catalysed by heterodisulfide reductase subunit D: Halhy_5427.
- Acetate <=> Acetyl-CoA. ATP + Acetate + CoA <=> AMP + Diphosphate + Acetyl-CoA (R00235, EC 6.2.1.1). Catalysed by acetyl-CoA synthetase: Halhy_6035.
- (2R)-3-Sulfolactate => 3-Sulfopyruvate. (2R)-3-Sulfolactate + NAD+ <=> 3-Sulfopyruvate + NADH + H+ (R07136, EC 1.1.1.37). Catalysed by malate dehydrogenase: Halhy_0859.
- D-Fructose 6-phosphate => D-Fructose 1,6-bisphosphate. ATP + D-Fructose 6-phosphate <=> ADP + D-Fructose 1,6-bisphosphate (R00756, EC 2.7.1.11). Catalysed by 6-phosphofructokinase 1: Halhy_2810, Halhy_0075.
- L-Serine => 5,10-Methylenetetrahydromethanopterin. L-Serine + 5,6,7,8-Tetrahydromethanopterin <=> 5,10-Methylenetetrahydromethanopterin + Glycine + H2O (R09099, EC 2.1.2.1). Catalysed by glycine hydroxymethyltransferase: Halhy_2715.
- 2-Phospho-D-glycerate <=> 3-Phospho-D-glycerate (R01518, EC 5.4.2.12). Catalysed by 2,3-bisphosphoglycerate-independent phosphoglycerate mutase: Halhy_3509.
- Formate => CO2. Formate + NAD+ <=> H+ + CO2 + NADH (R00519, EC 1.17.1.9). Catalysed by formate dehydrogenase major subunit: Halhy_5329.
